A KEGG organism pathway
Organism: Candidatus Thiothrix anitrata (Prokaryotes > Bacteria > other Gammaproteobacteria > Thiothrix)
Projected from a reference pathway through KEGG orthologs, so not all of it need apply to this organism.

Reaction sequence 1 (genes listed for only part of it):
(1) Pyruvate => (R)-2-Methylmalate. Reaction R07399. No gene is listed for this step.
(2) (R)-2-Methylmalate <=> 2-Methylmaleate. (R)-2-Methylmalate <=> 2-Methylmaleate + H2O (R03896, EC 4.2.1.35). Catalysed by 3-isopropylmalate/(R)-2-methylmalate dehydratase large subunit: leuC (J8380_17365); 3-isopropylmalate/(R)-2-methylmalate dehydratase small subunit: leuD (J8380_17360).
(3) 2-Methylmaleate <=> D-erythro-3-Methylmalate. 2-Methylmaleate + H2O <=> D-erythro-3-Methylmalate (R03898, EC 4.2.1.35). Catalysed by 3-isopropylmalate/(R)-2-methylmalate dehydratase large subunit: leuC; 3-isopropylmalate/(R)-2-methylmalate dehydratase small subunit: leuD.
(4) D-erythro-3-Methylmalate <=> 2-Oxobutanoate. 2-Oxobutanoate + CO2 + NADH + H+ <=> D-erythro-3-Methylmalate + NAD+ (R00994, EC 1.1.1.85). Catalysed by 3-isopropylmalate dehydrogenase: leuB (J8380_17355).

Further reactions:
- Pyruvate => (S)-2-Acetolactate. (S)-2-Acetolactate + CO2 <=> 2 Pyruvate (R00226, EC 2.2.1.6). Catalysed by acetolactate synthase I/II/III large subunit: ilvB (J8380_12275); acetolactate synthase I/III small subunit: ilvN (J8380_12270).
- Itaconate <=> Itaconyl-CoA. ATP + Itaconate + CoA <=> ADP + Orthophosphate + Itaconyl-CoA (R02404, EC 6.2.1.5). Catalysed by succinyl-CoA synthetase alpha subunit: sucD (J8380_10160); succinyl-CoA synthetase beta subunit: sucC (J8380_10155).

Name of this pathway: C5-Branched dibasic acid metabolism - Candidatus Thiothrix anitrata
KEGG pathway tani00660
Class: Metabolism > Carbohydrate metabolism
